A KEGG organism pathway
Organism: Terrisporobacter glycolicus (Prokaryotes > Bacteria > Clostridia > Terrisporobacter)
Genes are placed on KEGG's reference pathway by orthology. The organism may not use every step.
Only part of this genome's gene assignments is listed here.

Reactions:
D-Glucose 1-phosphate => dTDP-glucose. dTTP + D-Glucose 1-phosphate <=> Diphosphate + dTDP-glucose (R02328, EC 2.7.7.24). Catalysed by glucose-1-phosphate thymidylyltransferase: rfbA (L0P85_04610).
dTDP-glucose => dTDP-4-oxo-6-deoxy-D-glucose. dTDP-glucose <=> dTDP-4-oxo-6-deoxy-D-glucose + H2O (R06513, EC 4.2.1.46). Catalysed by dTDP-glucose 4,6-dehydratase: rfbB (L0P85_04615).

The pathway described above: Acarbose and validamycin biosynthesis - Terrisporobacter glycolicus
KEGG pathway tgc00525
Class: Metabolism > Biosynthesis of other secondary metabolites
